# Methane metabolism - Nocardiopsis sp. LDBS0036
KEGG pathway nocb00680
Organism: Nocardiopsis sp. LDBS0036 (Prokaryotes > Bacteria > Actinomycetota > Nocardiopsis)
Projected from a reference pathway through KEGG orthologs, so not all of it need apply to this organism.
Only part of this genome's gene assignments is listed here.
Class: Metabolism > Energy metabolism

Methane is metabolized principally by methanotrophs and methanogens in the global carbon cycle. Methanotrophs consume methane as the only source of carbon, while methanogens produce methane as a metabolic byproduct. Methylotrophs, which are microorganisms that can obtain energy for growth by oxidizing one-carbon compounds, such as methanol and methane, are situated between methanotrophs and methanogens. Methanogens can obtain energy for growth by converting a limited number of substrates to methane under anaerobic conditions. Three types of methanogenic pathways are known: CO2 to methane, methanol to methane, and acetate to methane. Methanogens use 2-mercaptoethanesulfonate (CoM; coenzyme M) as the terminal methyl carrier in methanogenesis and have four enzymes for CoM biosynthesis. Coenzyme B-Coenzyme M heterodisulfide reductase (Hdr), requiring for the final reaction steps of methanogenic pathway, is divided into two types: cytoplasmic HdrABC in most methanogens and membrane-bound HdrED in Methanosarcina species. In methanotrophs and methyltrophs methane is oxidized to form formaldehyde, which is at the diverging point for further oxidation to CO2 for energy source and assimilation for biosynthesis. There are three pathways that convert formaldehyde to C2 or C3 compounds: serine pathway, ribulose monophosphate pathway, and xylulose monophosphate pathway. The first two pathways are found in prokaryotes and the third is found in yeast. As a special case of methylotrophs, various amines can be used as carbon sources in trimethylamine metabolism.

Serine biosynthesis, glycerate-3P => serine (module M00020, complete in this genome):
(1) 3-Phospho-D-glycerate => 3-Phosphonooxypyruvate. 3-Phospho-D-glycerate + NAD+ <=> 3-Phosphonooxypyruvate + NADH + H+ (R01513, EC 1.1.1.95). Catalysed by D-3-phosphoglycerate dehydrogenase / 2-oxoglutarate reductase: serA (UIS43_22420).
(2) 3-Phosphonooxypyruvate => O-Phospho-L-serine. O-Phospho-L-serine + 2-Oxoglutarate <=> 3-Phosphonooxypyruvate + L-Glutamate (R04173, EC 2.6.1.52). Catalysed by phosphoserine aminotransferase: serC (UIS43_14530).
(3) O-Phospho-L-serine => L-Serine. O-Phospho-L-serine + H2O <=> L-Serine + Orthophosphate (R00582, EC 3.1.3.3). Catalysed by phosphoserine phosphatase: serB (UIS43_18775).

F420 biosynthesis, archaea (module M00378, partly present):
(1) 5-Amino-6-(1-D-ribitylamino)uracil => 5-Amino-5-(4-hydroxybenzyl)-6-(D-ribitylimino)-5,6-dihydrouracil. 5-Amino-6-(1-D-ribitylamino)uracil + L-Tyrosine + S-Adenosyl-L-methionine <=> 5-Amino-5-(4-hydroxybenzyl)-6-(D-ribitylimino)-5,6-dihydrouracil + Iminoglycine + L-Methionine + 5'-Deoxyadenosine (R12161, EC 2.5.1.147). Catalysed by FO synthase: UIS43_12530.
(2) 5-Amino-5-(4-hydroxybenzyl)-6-(D-ribitylimino)-5,6-dihydrouracil => 7,8-Didemethyl-8-hydroxy-5-deazariboflavin. 5-Amino-5-(4-hydroxybenzyl)-6-(D-ribitylimino)-5,6-dihydrouracil + S-Adenosyl-L-methionine <=> 7,8-Didemethyl-8-hydroxy-5-deazariboflavin + Ammonia + L-Methionine + 5'-Deoxyadenosine (R12162, EC 4.3.1.32). Catalysed by FO synthase: UIS43_12530.
(3) New starting compound: (2S)-2-Phospholactate => (2S)-Lactyl-2-diphospho-5'-guanosine. (2S)-2-Phospholactate + GTP <=> (2S)-Lactyl-2-diphospho-5'-guanosine + Diphosphate (R09397, EC 2.7.7.68). Catalysed by 2-phospho-L-lactate/phosphoenolpyruvate guanylyltransferase: cofC (UIS43_22505).
(4) (2S)-Lactyl-2-diphospho-5'-guanosine + 7,8-Didemethyl-8-hydroxy-5-deazariboflavin => Coenzyme F420-0. 7,8-Didemethyl-8-hydroxy-5-deazariboflavin + (2S)-Lactyl-2-diphospho-5'-guanosine <=> Coenzyme F420-0 + GMP (R09398, EC 2.7.8.28). Catalysed by LPPG:FO 2-phospho-L-lactate transferase: cofD (UIS43_12510).
(5) Coenzyme F420-0 => Coenzyme F420-1. Coenzyme F420-0 + GTP + L-Glutamate <=> Coenzyme F420-1 + GDP + Orthophosphate (R09399, EC 6.3.2.31). Catalysed by dehydro coenzyme F420 reductase / coenzyme F420-0:L-glutamate ligase / coenzyme F420-1:gamma-L-glutamate ligase: UIS43_12515.
(6) Coenzyme F420-1 => Coenzyme F420. Coenzyme F420-1 + GTP + L-Glutamate <=> Coenzyme F420 + GDP + Orthophosphate (R09400, EC 6.3.2.34). Catalysed by dehydro coenzyme F420 reductase / coenzyme F420-0:L-glutamate ligase / coenzyme F420-1:gamma-L-glutamate ligase: UIS43_12515.

Formaldehyde assimilation, ribulose monophosphate pathway (module M00345, partly present):
(1) D-Ribulose 5-phosphate + Formaldehyde => D-arabino-Hex-3-ulose 6-phosphate. Reaction R05338.
(2) D-arabino-Hex-3-ulose 6-phosphate => D-Fructose 6-phosphate. Reaction R05339.
(3) D-Fructose 6-phosphate => D-Fructose 1,6-bisphosphate. ATP + D-Fructose 6-phosphate <=> ADP + D-Fructose 1,6-bisphosphate (R00756, EC 2.7.1.11). Catalysed by ATP-dependent phosphofructokinase / diphosphate-dependent phosphofructokinase: UIS43_09230.
(4) D-Fructose 1,6-bisphosphate <=> D-Glyceraldehyde 3-phosphate. D-Fructose 1,6-bisphosphate <=> Glycerone phosphate + D-Glyceraldehyde 3-phosphate (R01068, EC 4.1.2.13). Catalysed by fructose-bisphosphate aldolase, class II: UIS43_05430, fbaA (UIS43_16745).

Further reactions:
  Glycine => L-Serine. 5,10-Methylenetetrahydrofolate + Glycine + H2O <=> Tetrahydrofolate + L-Serine (R00945, EC 2.1.2.1). Catalysed by glycine hydroxymethyltransferase: glyA (UIS43_23710).
  2-Phospho-D-glycerate <=> Phosphoenolpyruvate. 2-Phospho-D-glycerate <=> Phosphoenolpyruvate + H2O (R00658, EC 4.2.1.11). Catalysed by enolase 1/2/3: eno (UIS43_21880).
  Phosphoenolpyruvate => Oxaloacetate. Orthophosphate + Oxaloacetate <=> H2O + Phosphoenolpyruvate + CO2 (R00345, EC 4.1.1.31). Catalysed by phosphoenolpyruvate carboxylase: UIS43_13385.
  Oxaloacetate => (S)-Malate. (S)-Malate + NAD+ <=> Oxaloacetate + NADH + H+ (R00342, EC 1.1.1.37). Catalysed by malate dehydrogenase: UIS43_25610.
  Acetate <=> Acetyl phosphate. ATP + Acetate <=> ADP + Acetyl phosphate (R00315, EC 2.7.2.1). Catalysed by acetate kinase: UIS43_04645.
  Acetate <=> Acetyl-CoA. ATP + Acetate + CoA <=> AMP + Diphosphate + Acetyl-CoA (R00235, EC 6.2.1.1). Catalysed by acetyl-CoA synthetase: UIS43_00175, UIS43_04660, acs (UIS43_18730), UIS43_23735.
  (2R)-3-Sulfolactate => 3-Sulfopyruvate. (2R)-3-Sulfolactate + NAD+ <=> 3-Sulfopyruvate + NADH + H+ (R07136, EC 1.1.1.37). Catalysed by malate dehydrogenase: UIS43_25610.
  D-Fructose 1,6-bisphosphate => D-Fructose 6-phosphate. D-Fructose 1,6-bisphosphate + H2O <=> D-Fructose 6-phosphate + Orthophosphate (R00762, EC 3.1.3.11). Catalysed by fructose-1,6-bisphosphatase II: glpX (UIS43_22110).
  L-Serine => 5,10-Methylenetetrahydromethanopterin. L-Serine + 5,6,7,8-Tetrahydromethanopterin <=> 5,10-Methylenetetrahydromethanopterin + Glycine + H2O (R09099, EC 2.1.2.1). Catalysed by glycine hydroxymethyltransferase: glyA.
  2-Phospho-D-glycerate <=> 3-Phospho-D-glycerate (R01518, EC 5.4.2.11). Catalysed by 2,3-bisphosphoglycerate-dependent phosphoglycerate mutase: UIS43_15335.
  Phosphoenolpyruvate => Enolpyruvoyl-2-diphospho-5'-guanosine. Phosphoenolpyruvate + GTP <=> Enolpyruvoyl-2-diphospho-5'-guanosine + Diphosphate (R12646, EC 2.7.7.105). Catalysed by 2-phospho-L-lactate/phosphoenolpyruvate guanylyltransferase: cofC.
  Enolpyruvoyl-2-diphospho-5'-guanosine + 7,8-Didemethyl-8-hydroxy-5-deazariboflavin => Dehydro coenzyme F420-0. Enolpyruvoyl-2-diphospho-5'-guanosine + 7,8-Didemethyl-8-hydroxy-5-deazariboflavin <=> GMP + Dehydro coenzyme F420-0 (R12648, EC 2.7.8.28). Catalysed by LPPG:FO 2-phospho-L-lactate transferase: cofD.
  Dehydro coenzyme F420-0 => Coenzyme F420-0. Coenzyme F420-0 + FMN <=> Dehydro coenzyme F420-0 + Reduced FMN (R12720, EC 1.3.8.17). Catalysed by dehydro coenzyme F420 reductase / coenzyme F420-0:L-glutamate ligase / coenzyme F420-1:gamma-L-glutamate ligase: UIS43_12515.
  Formate => CO2. Formate + NAD+ <=> H+ + CO2 + NADH (R00519, EC 1.17.1.9). Catalysed by formate dehydrogenase major subunit: fdh (UIS43_18070).
  Formaldehyde => Formate. Formaldehyde + NAD+ + H2O <=> Formate + NADH + H+ (R00604, EC 1.2.1.46). Catalysed by glutathione-independent formaldehyde dehydrogenase: UIS43_11010, fdhA (UIS43_15155).
  S-(Hydroxymethyl)glutathione => S-Formylglutathione. S-(Hydroxymethyl)glutathione + NAD+ <=> S-Formylglutathione + NADH + H+ (R06983, EC 1.1.1.284). Catalysed by S-(hydroxymethyl)glutathione dehydrogenase / alcohol dehydrogenase: UIS43_04910.

Modules complete in this genome:
  Serine biosynthesis, glycerate-3P => serine (M00020)
